Nucleotide metabolism > purines > phosphotransfers
Oryza alta, MapMan bin assignment (PLAZA 5.0)

Identifier: 6.1.4
Parent bin: Nucleotide metabolism > purines
Child terms with annotated genes: Nucleotide metabolism > purines > phosphotransfers > adenylate kinase (15); Nucleotide metabolism > purines > phosphotransfers > guanylate kinase (4)

Nucleotide metabolism > purines > phosphotransfers > adenylate kinase (15):
- GWHGAZTO093294
- GWHGAZTO046363
- GWHGAZTO046034
- GWHGAZTO094284
- GWHGAZTO000317
- GWHGAZTO066062
- GWHGAZTO021951
- GWHGAZTO011483
- GWHGAZTO011481
- GWHGAZTO014146
- GWHGAZTO063608
- GWHGAZTO032046
- GWHGAZTO093381
- GWHGAZTO046477
- GWHGAZTO047637

Nucleotide metabolism > purines > phosphotransfers > guanylate kinase (4):
GWHGAZTO023758, GWHGAZTO015266, GWHGAZTO067139, GWHGAZTO073947
